D-glucarate degradation in Streptomyces gilvosporeus

Class: Carbohydrate acid metabolism. Proteins placed by automatic annotation (unreviewed entries).

Sub-pathway: 2,5-dioxopentanoate from D-glucarate
Step 2 of 2: 5-dehydro-4-deoxyglucarate dehydratase (EC 4.2.1.41). Genes: B1H19_11475 (A0A1V0TP82)
  5-dehydro-4-deoxy-D-glucarate + H(+) = 2,5-dioxopentanoate + CO2 + H2O [RHEA:24608]
